A KEGG organism pathway
Organism: Glacieibacterium megasporae (Prokaryotes > Bacteria > Alphaproteobacteria > Glacieibacterium)
The steps and any description are KEGG's general ones. This genome's genes are matched to them by orthology.

Reactions
  D-Glucose 1-phosphate => UDP-glucose. UTP + D-Glucose 1-phosphate <=> Diphosphate + UDP-glucose (R00289, EC 2.7.7.9). Catalysed by UTP--glucose-1-phosphate uridylyltransferase: KTC28_02880.
  D-Glucose 1-phosphate <=> D-Glucose 6-phosphate (R08639, EC 5.4.2.2). Catalysed by phosphoglucomutase: pgm (KTC28_16110), pgm (KTC28_19865), pgm (KTC28_20405).
  D-Glucose 1-phosphate => CDP-glucose. CTP + D-Glucose 1-phosphate <=> Diphosphate + CDP-glucose (R00956, EC 2.7.7.33). Catalysed by glucose-1-phosphate cytidylyltransferase: rfbF (KTC28_01555).
  D-Glucose => D-Glucose 6-phosphate. ATP + D-Glucose <=> ADP + D-Glucose 6-phosphate (R00299, EC 2.7.1.2). Catalysed by glucokinase: glk (KTC28_04475), glk (KTC28_06075).
  alpha,alpha-Trehalose => D-Glucose + beta-D-Glucose 1-phosphate. alpha,alpha-Trehalose + Orthophosphate <=> D-Glucose + beta-D-Glucose 1-phosphate (R02727, EC 2.4.1.64). Catalysed by alpha,alpha-trehalose phosphorylase: pgmB (KTC28_11050).
  beta-D-Glucose 1-phosphate <=> D-Glucose 6-phosphate (R11310, EC 5.4.2.6). Catalysed by beta-phosphoglucomutase: pgmB.
  D-Glucose 6-phosphate <=> D-Fructose 6-phosphate (R00771, EC 5.3.1.9). Catalysed by glucose-6-phosphate isomerase: pgi (KTC28_19835), pgi (KTC28_20370), pgi (KTC28_12890); transaldolase / glucose-6-phosphate isomerase: KTC28_01900.
  Cellobiose => D-Glucose. Cellobiose + H2O <=> 2 D-Glucose (R00306, EC 3.2.1.21). Catalysed by beta-glucosidase: KTC28_03335, KTC28_04495, KTC28_06085, KTC28_11975; beta-glucosidase: KTC28_03365, KTC28_05100.
  Cellodextrin => Cellobiose + D-Glucose. Cellodextrin + (n-2) H2O <=> (n-2) D-Glucose + Cellobiose (R02887, EC 3.2.1.21). Catalysed by beta-glucosidase: KTC28_03335, KTC28_04495, KTC28_06085, KTC28_11975; beta-glucosidase: KTC28_03365, KTC28_05100.
  Maltose => D-Glucose. Maltose + H2O <=> 2 D-Glucose (R00028, EC 3.2.1.20). Catalysed by alpha-glucosidase: KTC28_11780.
  Sucrose => D-Glucose + D-Fructose. Sucrose + H2O <=> D-Fructose + D-Glucose (R00801, EC 3.2.1.20). Catalysed by alpha-glucosidase: KTC28_11780.
  D-Fructose => D-Fructose 6-phosphate. ATP + D-Fructose <=> ADP + D-Fructose 6-phosphate (R00760, EC 2.7.1.4). Catalysed by fructokinase: KTC28_03915.
  Sucrose => D-Fructose + Amylose. Sucrose + Amylose <=> D-Fructose + Amylose (R01823, EC 2.4.1.4). Catalysed by amylosucrase: KTC28_03920.
  beta-D-Glucoside => D-Glucose. beta-D-Glucoside + H2O <=> D-Glucose + ROH (R03527, EC 3.2.1.21). Catalysed by beta-glucosidase: KTC28_03335, KTC28_04495, KTC28_06085, KTC28_11975; beta-glucosidase: KTC28_03365, KTC28_05100.

The pathway described above: Starch and sucrose metabolism - Glacieibacterium megasporae
KEGG pathway pmea00500
Class: Metabolism > Carbohydrate metabolism
